Organism: Trichophyton tonsurans CBS 112818. Proteins placed by automatic annotation (unreviewed entries).

Sub-pathway: (S)-tetrahydrodipicolinate from L-aspartate
Step 2 of 4: aspartate-semialdehyde dehydrogenase (EC 1.2.1.11). Genes: TESG_01291 (F2RR07)
  L-aspartate 4-semialdehyde + phosphate + NADP(+) = 4-phospho-L-aspartate + NADPH + H(+) [RHEA:24284]

Pathway: L-lysine biosynthesis via DAP pathway (amino-acid biosynthesis) in Trichophyton tonsurans CBS 112818.
